Phytohormone action > abscisic acid > biosynthesis > neoxanthin synthase (ABA4)
Anthoceros agrestis, MapMan bin assignment (PLAZA 5.0)

Identifier: 11.1.1.2
Parent bin: Phytohormone action > abscisic acid > biosynthesis

Genes assigned to this bin (2):
- AagrBONN_evm.TU.Sc2ySwM_362.1317
- AagrBONN_evm.TU.Sc2ySwM_362.1343
